Methionine Metabolism in Curtobacterium pusillum AA3
Subsystem of EMBL GEMs Curtobacterium pusillum AA3, a genome-scale metabolic model of Curtobacterium pusillum AA3. It holds 14 reactions and 15 genes.
The model file names no subsystems; reactions are grouped by the subsystem or pathway that their identifiers have in BiGG, VMH, KEGG or MetaCyc, so a group may be only a fragment of its pathway.

- Acetyl-CoA + L-Homoserine <=> CoA + O Acetyl L homoserine in the cytosol. Homoserine O trans acetylase (EC 2.3.1.31), encoded by WP_079236278.1.
- Hydrogen sulfide + O Acetyl L homoserine => Acetate + H+ + L-Homocysteine in the cytosol. O acetylhomoserine  thiol  lyase (EC 2.5.1.49), encoded by WP_079236305.1.
- S-Adenosyl-L-homocysteine + H2O <=> Adenosine + L-Homocysteine in the cytosol. Adenosylhomocysteinase (EC 3.3.1.1), encoded by WP_079236432.1 or WP_099051904.1.
- L-Homocysteine + L-Serine => L-Cystathionine + H2O in the cytosol. Cystathionine beta synthase (EC 4.2.1.22), encoded by WP_079236566.1.
- L-Cystathionine + H2O => 2-Oxobutanoate + L-Cysteine + Ammonium in the cytosol. Cystathionine g lyase (EC 4.4.1.1), no gene assigned.
- L-Cystathionine + H2O => L-Homocysteine + Ammonium + Pyruvate in the cytosol. Cystathionine b-lyase (EC 4.4.1.8), encoded by WP_079236277.1 or WP_079237296.1 or WP_079238407.1.
- S-Adenosyl-L-methionine + L-Homocysteine => S-Adenosyl-L-homocysteine + H+ + L-Methionine in the cytosol. Homocysteine S-methyltransferase (EC 2.1.1.10), encoded by WP_079237690.1.
- S-Adenosyl-L-homocysteine + H2O => Adenine + S-Ribosyl-L-homocysteine in the cytosol. S-adenosylhomocysteine nucleosidase (EC 3.2.2.9), encoded by WP_079236884.1.
- S-Adenosyl-L-methionine + Cytosine <=> S-Adenosyl-L-homocysteine + H+ + 5-Methylcytosine in the cytosol. Cytosine 5 methyltransferase (EC 2.1.1.37), no gene assigned.
- ATP + H2O + L-Methionine => S-Adenosyl-L-methionine + Phosphate + Diphosphate in the cytosol. Methionine adenosyltransferase (EC 2.5.1.6), encoded by WP_079236158.1.
- Hydrogen peroxide + L-Methionine => H2O + L-Methionine Sulfoxide in the cytosol. Methionine oxidation (spontaneous), spontaneous (no gene).
- L-Methionine Sulfoxide + Reduced thioredoxin => H2O + L-Methionine + Oxidized thioredoxin in the cytosol. L-methionine-S-oxide reductase (EC 1.8.4.14), encoded by WP_079237763.1 or WP_079238536.1 or (WP_022832611.1 and WP_079238536.1).
- Hydrogen peroxide + L-Methionine => H2O + L-methionine-R-sulfoxide in the cytosol. Methionine oxidation 2 (spontaneous), spontaneous (no gene).
- L-methionine-R-sulfoxide + Reduced thioredoxin => H2O + L-Methionine + Oxidized thioredoxin in the cytosol. L-methionine-R-sulfoxide reductase (EC 1.8.4.14), encoded by WP_079237238.1 or WP_079238536.1 or (WP_022832611.1 and WP_079237238.1).

Genes: WP_079236432.1, WP_099051904.1, WP_079236884.1, WP_079236305.1, WP_079236277.1, WP_079237296.1, WP_079238407.1, WP_079236566.1, WP_079237690.1, WP_079236278.1, WP_079236158.1, WP_079237763.1, WP_079238536.1, WP_022832611.1, WP_079237238.1